Regulon: LOC106306968 targets (part 2 of 2)
Species: Brassica oleracea
Database: PlantRegMap

Genes with the motif in their promoter, continued:
LOC106315071, LOC106341405, LOC106306034, LOC106329588, LOC106315670, LOC106318908, LOC106337533, LOC106319790, LOC106317025, LOC106336590, LOC106307941, LOC106331360, LOC106317294, LOC106324722, LOC106304077, LOC106303054, LOC106312294, LOC106306660, LOC106326137, LOC106335224, LOC106308996, LOC106297718, LOC106312243, LOC106339227, LOC106295033,
LOC106300792, LOC106307299, LOC106293754, LOC106321634, LOC106318104, LOC106303582, LOC106300905, LOC106338526, LOC106331566, LOC106308832, LOC106342297, LOC106330693, LOC106309119, LOC106304675, LOC106299257, LOC106317915, LOC106314333, LOC106309289, LOC106339617, LOC106304783, LOC106341179, LOC106308369, LOC106296239, LOC106310680, LOC106294381,
LOC106307071, LOC106317828, LOC106340541, LOC106312995, LOC106342661, LOC106300248, LOC106320124, LOC106316544, LOC106299842, LOC106316019, LOC106301209, LOC106314307, LOC106332434, LOC106304598, LOC106308322, LOC106302147, LOC106292624, LOC106306413, LOC106341042, LOC106337710, LOC106333261, LOC106315910, LOC106293277, LOC106306278, LOC106301835,
LOC106306119, LOC106333925, LOC106340644, LOC106342644, LOC106319030, LOC106326119, LOC106301452, LOC106324505, LOC106312094, LOC106343425, LOC106342952, LOC106307219, LOC106337236, LOC106334688, LOC106312946, LOC106305301, LOC106303394, LOC106315980, LOC106295513, LOC106293857, LOC106321414, LOC106322088, LOC106299033, LOC106305854, LOC106333145,
LOC106320471, LOC106324303, LOC106326939, LOC106332104, LOC106316852, LOC106323308, LOC106298382, LOC106328024, LOC106313864, LOC106334136, LOC106333213, LOC106320456, LOC106295596, LOC106343394, LOC106304943, LOC106339180, LOC106335066, LOC106296540, LOC106302010, LOC106340798, LOC106312701, LOC106316355, LOC106298936, LOC106336353, LOC106317123,
LOC106293261, LOC106292636, LOC106309591, LOC106335143, LOC106333636, LOC106315404, LOC106294368, LOC106338542, LOC106332611, LOC106341257, LOC106319485, LOC106337259, LOC106331313, LOC106311473, LOC106326529, LOC106316899, LOC106322605, LOC106301281, LOC106293428, LOC106312828, LOC106304571, LOC106334142, LOC106331809, LOC106296223, LOC106342878,
LOC106322241, LOC106323334, LOC106328162, LOC106343674, LOC106320714, LOC106322572, LOC106344731, LOC106294251, LOC106320771, LOC106311882, LOC106319057, LOC106299982, LOC106330471, LOC106294931, LOC106302703, LOC106329841, LOC106318174, LOC106295847, LOC106311055, LOC106318683, LOC106296005, TRNAT-AGU, LOC106296279, LOC106297548, LOC106332965,
LOC106299513, LOC106300245, LOC106332021, LOC106298804, LOC106299696, LOC106328773, LOC106320169, LOC106320358, LOC106295514, LOC106309318, LOC106334433, LOC106294466, LOC106328945, LOC106300585, LOC106303964, LOC106321172, LOC106310287, LOC106339902, LOC106303890, LOC106308702, LOC106332455, LOC106306146, LOC106325908, LOC106309183, LOC106322980,
LOC106320758, LOC106296392, LOC106319453, LOC106298627, LOC106306920, LOC106306741, LOC106304192, LOC106331175, LOC106298555, LOC106306767, LOC106341490, LOC106311498, LOC106330011, LOC106302067, LOC106310784, LOC106337692, LOC106310177, LOC106316678, LOC106298758, LOC106313674, LOC106313317, LOC106293202, LOC106336262, LOC106305773, LOC106322815,
LOC106342229, LOC106339417, LOC106298628, LOC106311988, TRNAL-UAG, LOC106318068, LOC106306402, LOC106292543, LOC106304069, LOC106313390, LOC106296276, LOC106292647, LOC106307030, LOC106334321, LOC106342472, LOC106329516, LOC106322824, LOC106304162, LOC106328247, LOC106305408, LOC106311294, LOC106320601, LOC106331804, LOC106326882, LOC106304384,
LOC106307298, LOC106343442, LOC106305838, LOC106343907, LOC106306510, LOC106316127, LOC106304756, LOC106321865, LOC106320189, LOC106324284, LOC106318839, LOC106302670, LOC106305266, LOC106308542, LOC106292788, LOC106332269, LOC106339331, LOC106295973, LOC106325361, LOC106306591, LOC106333949, LOC106321234, LOC106293060, LOC106320359, LOC106325887,
LOC106338489, LOC106314947, LOC106294518, LOC106303772, LOC106306576, LOC106327127, LOC106294165, LOC106317985, LOC106329434, LOC106294202, LOC106341169, LOC106335531, LOC106319317, LOC106324719, LOC106324441, LOC106306314, LOC106331531, LOC106311184, LOC106310017, LOC106328182, LOC106328616, LOC106344268, LOC106304094, LOC106320498, LOC106329533,
LOC106332518, LOC106309971, LOC106334703, LOC106342820, LOC106301714, LOC106341262, LOC106320896, LOC106339880, LOC106322899, LOC106292368, LOC106328002, LOC106326101, LOC106320491, LOC106301322, LOC106295767, LOC106339337, LOC106310551, LOC106299199, LOC106298213, LOC106317902, LOC106328387, LOC106343108, LOC106328039, LOC106312424, LOC106312546,
LOC106316375, LOC106343983, LOC106307052, LOC106335350, LOC106305344, LOC106312328, LOC106319076, LOC106321319, TRNAG-GCC, LOC106342421, LOC106317067, LOC106312343, LOC106312649, LOC106301781, LOC106312059, LOC106310916, LOC106326434, LOC106323692, LOC106328814, LOC106334152, LOC106301617, LOC106292699, LOC106297024, LOC106319967, LOC106338129,
LOC106310098, LOC106337443, LOC106344354, LOC106323052, LOC106306033, LOC106319031, LOC106340679, TRNAM-CAU, LOC106300011, LOC106296308, LOC106340745, LOC106329000, LOC106326993, LOC106338291, LOC106334824, LOC106333455, LOC106344177, LOC106318547, LOC106310326, LOC106319083, LOC106301816, LOC106296621, LOC106333529, LOC106323897, LOC106317798,
LOC106343126, LOC106326753, LOC106325142, LOC106303354, LOC106329055, LOC106326108, LOC106344558, LOC106331712, LOC106306630, LOC106296567, LOC106298129, LOC106314891, LOC106311767, LOC106315384, LOC106296623, LOC106300312, LOC106335002, LOC106341705, LOC106338438, LOC106343973, LOC106293015, LOC106309828, LOC106294476, LOC106339007, LOC106293257,
LOC106319149, LOC106297090, LOC106326413, LOC106322932, LOC106311643, LOC106319791, LOC106320314, LOC106317695, LOC106319355, LOC106303536, LOC106316238, LOC106342833, LOC106310107, LOC106334821, LOC106298600, LOC106304825, LOC106319369, LOC106343246, LOC106318086, LOC106292627, LOC106301016, LOC106304051, LOC106312344, LOC106317696, LOC106334186,
LOC106328576, LOC106308269, LOC106297349, LOC106294298, LOC106307289, LOC106318488, LOC106340604, LOC106341923, LOC106297037, LOC106318853, LOC106328567, LOC106306155, LOC106296529, LOC106323984, LOC106293418, LOC106334300, LOC106333402, LOC106299773, LOC106333242, LOC106337528, LOC106296046, LOC106332270, LOC106323939, LOC106296220, LOC106306477,
LOC106295448, LOC106332243, LOC106342514, LOC106305002, LOC106304940, LOC106293946, LOC106320477, LOC106340063, LOC106312120, LOC106325007, LOC106293514, LOC106320992, LOC106308736, LOC106305660, LOC106314811, LOC106299924, LOC106307325, LOC106344723, LOC106313299, LOC106308327, LOC106342470, LOC106319771, LOC106342280, LOC106298973, LOC106301264,
LOC106310832, LOC106343273, LOC106334894, LOC106306254, LOC106328164, LOC106319504, LOC106301851, LOC106303871, LOC106317359, LOC106337686, LOC106313650, LOC106342518, LOC106294939, LOC106324565, LOC106300419, LOC106308808, LOC106330509, LOC106312935, LOC106342149, LOC106292776, LOC106306484, LOC106334786, LOC106296402, LOC106340574, LOC106319905,
LOC106324045, LOC106329073, LOC106319271, LOC106322520, LOC106338444, LOC106329981, LOC106303096, LOC106336418, LOC106331997, LOC106335501, LOC106329064, LOC106333211, LOC106328228, LOC106338400, LOC106332897, LOC106318564, LOC106328305, LOC106343884, LOC106303146, LOC106317271, LOC106336846, LOC106342095, LOC106307397, LOC106309352, LOC106301008,
LOC106301194, LOC106313427, LOC106306594, LOC106309507, LOC106329414, LOC106329799, LOC106308612, LOC106337138, LOC106298476, LOC106326415, LOC106316135, LOC106294693, LOC106328924, LOC106331318, LOC106318194, LOC106308445, LOC106327322, LOC106339478, LOC106334220, LOC106333895, LOC106317065, LOC106306819, LOC106317116, LOC106304516, LOC106320703,
LOC106343560, LOC106299514, LOC106335240, LOC106325284, LOC106331046, LOC106318644, LOC106298232, LOC106304221, LOC106313581, LOC106325925, LOC106342704, LOC106343309, LOC106300630, LOC106341789, LOC106304331, LOC106310319, LOC106305487, LOC106293671, LOC106323682, LOC106296778, LOC106333335, LOC106331311, LOC106334631, LOC106332513, LOC106339370,
LOC106320931, LOC106313180, LOC106306552, LOC106313835, LOC106304438, LOC106297448, LOC106316536, LOC106300862, LOC106340588, LOC106344446, LOC106339509, LOC106298878, LOC106344110, LOC106308030, LOC106340999, LOC106323310, LOC106340155, LOC106306230, LOC106337501, LOC106340215, LOC106302093, LOC106316326, LOC106314153, LOC106342603, LOC106332069,
LOC106327384, LOC106309750, LOC106340507, LOC106305437, LOC106336494, LOC106331883, LOC106304595, LOC106325712, LOC106333506, LOC106327893, LOC106339078, LOC106303606, LOC106333707, LOC106299605, TRNAV-CAC, LOC106342770, LOC106299214, LOC106323813, LOC106309214, LOC106310739, LOC106303882, LOC106342701, LOC106313423, LOC106297047, LOC106304875,
LOC106307646, LOC106340703, LOC106316568, LOC106322302, LOC106335510, LOC106318358, LOC106311901, LOC106293655, LOC106325505, LOC106299744, LOC106340298, LOC106299521, LOC106333922, LOC106316747, LOC106300078, LOC106302052, LOC106304712, LOC106329560, LOC106341673, LOC106294404, LOC106319160, LOC106312340, LOC106317215, LOC106325827, LOC106332150,
LOC106316563, LOC106332124, LOC106307919, LOC106297002, LOC106325883, LOC106306296, LOC106333686, LOC106334861, LOC106322484, LOC106309590, LOC106295990, LOC106344390, LOC106314336, LOC106340049, LOC106297809, LOC106338433, LOC106295970, LOC106336455, LOC106293657, LOC106335245, LOC106308298, LOC106337615, LOC106333109, LOC106327832, LOC106307942,
LOC106331306, LOC106306109, LOC106302634, LOC106305389, LOC106316370, LOC106330913, LOC106312812, LOC106326407, LOC106299953, LOC106337142, LOC106327475, LOC106309948, LOC106312490, LOC106341170, LOC106333186, LOC106332074, LOC106333624, LOC106306856, LOC106327976, LOC106322631, LOC106301245, LOC106296173, LOC106301387, LOC106337568, LOC106338445,
LOC106327667, LOC106336615, LOC106329352, LOC106294928, LOC106340661, LOC106327269, LOC106313405, LOC106310013, LOC106313721, LOC106336531, LOC106343314, LOC106296451, LOC106337697, LOC106306399, LOC106294328, LOC106325208, LOC106302612, LOC106334161, LOC106305822, LOC106323915, LOC106300661, LOC106332465, LOC106344036, LOC106316724, LOC106333794,
LOC106336296, LOC106327526, LOC106328074, LOC106320668, LOC106309536, LOC106317869, LOC106316027, LOC106331345, LOC106297822, LOC106307944, LOC106305976, LOC106340203, LOC106335873, LOC106338282, LOC106334483, LOC106338699, LOC106299474, LOC106309190, LOC106343240, LOC106308290, LOC106339459, LOC106343197, LOC106301883, LOC106298160, LOC106294474,
LOC106319324, LOC106329251, LOC106334426, LOC106304411, LOC106337073, LOC106317901, LOC106320015, LOC106315419, LOC106306833, LOC106336899, LOC106301144, LOC106306720, LOC106298671, LOC106337238, LOC106335098, LOC106326098, LOC106302030, LOC106344487, LOC106329616, LOC106309260, LOC106326273, LOC106306349, LOC106295152, LOC106310011, LOC106329537,
LOC106321426, LOC106339948, LOC106336638, LOC106337419, LOC106318081, LOC106332342, LOC106300320, TRNAK-CUU, LOC106300156, LOC106309114, LOC106313829, LOC106328518, LOC106342742, LOC106340512, LOC106304369, LOC106292470, LOC106292757, LOC106314840, LOC106330862, LOC106296738, LOC106308195, LOC106321566, LOC106310246, LOC106313503, LOC106318303,
LOC106320058, LOC106344179, LOC106334290, LOC106323330, TRNAS-GCU, LOC106295362, LOC106300296, LOC106292389, LOC106295388, LOC106309688, LOC106310965, LOC106308388, LOC106301113, LOC106294469, LOC106314148, LOC106332205, LOC106309145, LOC106311788, LOC106305658, rpl2, LOC106298485, LOC106301941, LOC106325689, LOC106302057, LOC106307251,
LOC106294231, LOC106294329, LOC106327438, LOC106338710, LOC106295586, LOC106306631, LOC106325204, LOC106327243, LOC106295039, LOC106330641, LOC106299698, LOC106314566, LOC106340235, LOC106292317, LOC106314357, LOC106315584, LOC106342237, LOC106333078, LOC106335830, LOC106327874, LOC106330184, LOC106295960, LOC106334372, LOC106317012, LOC106324982,
LOC106329153, LOC106314586, LOC106300410, LOC106328257, LOC106316339, LOC106340193, LOC106307832, LOC106303396, LOC106292204, LOC106306990, LOC106299274, LOC106307799, LOC106323825, LOC106335029, LOC106325243, LOC106298575, LOC106315247, LOC106318106, LOC106298327, LOC106304033, LOC106292573, LOC106335094, LOC106309634, LOC106325232, LOC106294176,
LOC106340808, LOC106331004, LOC106296285, LOC106326425, LOC106318503, LOC106295444, LOC106306656, LOC106322916, LOC106312002, LOC106341967, LOC106296131, LOC106307236, LOC106311148, LOC106304120, LOC106310331, LOC106322690, LOC106320573, LOC106340005, LOC106324929, LOC106310918, LOC106298900, LOC106298698, LOC106328102, LOC106296382, LOC106324316,
LOC106340580, LOC106297063, LOC106298871, LOC106316133, LOC106332933, LOC106325472, LOC106296099, LOC106310973, LOC106341221, LOC106306820, LOC106318731, LOC106298890, LOC106336268, LOC106306998, LOC106316841, LOC106334939, LOC106324537, LOC106305664, LOC106331420, LOC106293536, LOC106302173, LOC106329425, LOC106294086, LOC106335550, LOC106293613,
LOC106337722, LOC106303621, LOC106343099, LOC106319400, LOC106343864, LOC106299424, LOC106337558, LOC106300612, LOC106333008, LOC106317031, LOC106310633, LOC106325848, LOC106294101, LOC106308886, LOC106319155, LOC106325377, LOC106333864, LOC106311430, LOC106310446, LOC106327525, LOC106292771, LOC106306325, LOC106341941, LOC106300263, LOC106293990,
LOC106334160, LOC106305329, LOC106297140, LOC106341748, LOC106311912, LOC106342631, LOC106327614, LOC106308813, LOC106323565, LOC106329302, LOC106298872, LOC106339533, LOC106332896, LOC106328755, LOC106332330, LOC106297247, LOC106327355, LOC106314962, LOC106318699, LOC106342771, LOC106336585, LOC106301842, LOC106325443, LOC106303597, LOC106302252,
LOC106296018, TRNAA-UGC, LOC106293925, LOC106316765, LOC106305085, LOC106305197, LOC106338892, LOC106310027, LOC106339492, LOC106292663, LOC106340700, LOC106327940, LOC106324648, LOC106334970, LOC106301470, LOC106307103, LOC106317659, LOC106300190, LOC106294647, LOC106301417, LOC106307436, LOC106338415, LOC106344506, LOC106317233, LOC106327848,
LOC106312867, LOC106304363, LOC106299277, LOC106308170, LOC106341917, LOC106313731, LOC106308212, LOC106336170, LOC106313911, LOC106302200, LOC106301626, LOC106318637, LOC106294090, LOC106341612, LOC106299484, LOC106321165, LOC106307203, LOC106340946, LOC106307161, LOC106317211, LOC106312197, LOC106294281, LOC106333393, LOC106329473, LOC106319804,
LOC106298834, LOC106305203, LOC106311088, LOC106307162, LOC106342177, LOC106316547, LOC106311280, LOC106300043, LOC106304315, LOC106306165, LOC106301344, LOC106303760, LOC106326971, LOC106333241, LOC106325683, LOC106320620, LOC106309893, LOC106318099, LOC106342086, LOC106339811, LOC106343865, LOC106310976, LOC106308448, LOC106296654, LOC106306499,
LOC106335724, LOC106314301, LOC106339980, LOC106341757, LOC106330940, LOC106326604, LOC106303403, LOC106312061, LOC106300237, LOC106332114, LOC106321975, LOC106296695, LOC106318248, LOC106340549, LOC106300506, LOC106324837, LOC106339751, LOC106304317, LOC106342406, LOC106306904, LOC106309148, LOC106329272, LOC106318373, LOC106323724, LOC106329345,
LOC106305503, LOC106340380, LOC106322969, LOC106308187, LOC106323366, LOC106317326, LOC106313109, LOC106309863, LOC106332136, LOC106327154, LOC106305230, LOC106301478, LOC106304746, LOC106302611, LOC106305428, LOC106341550, LOC106313106, LOC106311344, LOC106293870, LOC106301351, LOC106301650, LOC106320915, LOC106303934, LOC106335089, LOC106319424,
LOC106335271, LOC106300171, LOC106333282, LOC106311242, LOC106300232, LOC106294644, LOC106304914, LOC106319098, LOC106302847, LOC106336414, LOC106341128, LOC106312221, LOC106316432, LOC106313767, LOC106305284, LOC106333343, LOC106333802, LOC106304855, LOC106334266, LOC106301540, LOC106315364, LOC106336853, LOC106324474, LOC106294097, LOC106333041,
LOC106307467, LOC106335735, LOC106304544, LOC106340310, LOC106310981, LOC106316589, LOC106333068, LOC106321428, LOC106325611, LOC106306475, LOC106302289, LOC106315611, LOC106300944, LOC106315312, LOC106308156, LOC106292874, LOC106310838, LOC106325046, LOC106334427, LOC106318723, LOC106299942, LOC106317948, LOC106331931, LOC106303642, LOC106321821,
LOC106320357, LOC106337437, LOC106328383, LOC106301709, LOC106320619, LOC106300459, LOC106293524, LOC106324318, LOC106326523, LOC106329558, LOC106332561, LOC106337053, LOC106326669, LOC106300318, LOC106292886, LOC106326401, LOC106339200, LOC106299515, LOC106334447, LOC106327489, LOC106303475, LOC106302232, LOC106341494, LOC106345015, LOC106304983,
LOC106294446, LOC106304984, LOC106332860, LOC106297111, LOC106330294, LOC106299108, LOC106303105, LOC106328589, LOC106298141, LOC106310631, LOC106309810, LOC106340527, LOC106293376, LOC106311721, LOC106306955, LOC106323496, LOC106315758, LOC106309879, LOC106299239, LOC106295703, LOC106293347, LOC106336383, LOC106295551, LOC106341767, LOC106342241,
LOC106312272, LOC106335606, LOC106336334, LOC106340828, LOC106329120, LOC106322602, LOC106298676, LOC106325796, LOC106314944, LOC106333256, LOC106341148, LOC106326611, LOC106300368, LOC106301948, LOC106293233, LOC106320010, LOC106323883, LOC106331383, LOC106312631, LOC106323988, LOC106309166, LOC106310699, LOC106320441, LOC106336788, LOC106301011,
LOC106322987, LOC106337054, LOC106317871, LOC106316011, LOC106296383, LOC106302152, LOC106307661, LOC106343277, LOC106311874, LOC106316004, LOC106306221, LOC106316125, LOC106340641, LOC106308173, LOC106301680, LOC106318754, LOC106339414, LOC106326219, LOC106333655, LOC106320364, TRNAS-AGA, LOC106303542, LOC106299137, LOC106341742, LOC106311785,
LOC106325020, LOC106334501, LOC106333632, LOC106335715, LOC106344397, LOC106301521, LOC106294663, LOC106335849, LOC106319093, LOC106331596, LOC106308622, LOC106325247, LOC106331956, LOC106336467, LOC106300068, LOC106327482, LOC106299948, LOC106319378, LOC106340118, LOC106335740, LOC106326176, LOC106309947, LOC106342862, LOC106307339, LOC106326003,
LOC106317899, LOC106337335, LOC106312199, LOC106312018, LOC106318404, LOC106301311, LOC106316459, LOC106316201, LOC106292545, LOC106320840, LOC106342602, LOC106321507, LOC106319375, LOC106299298, LOC106324728, LOC106297252, LOC106293316, LOC106293308, LOC106302310, LOC106328849, LOC106309449, LOC106321107, LOC106338736
